UMP biosynthesis via salvage pathway in Nocardiopsis composta

Class: Pyrimidine metabolism. Proteins placed by automatic annotation (unreviewed entries).

Sub-pathway: UMP from uracil
Step 1 of 1: uracil phosphoribosyltransferase (EC 2.4.2.9). Genes: upp (HDA36_003651, A0A7W8QN89)
  UMP + diphosphate = 5-phospho-alpha-D-ribose 1-diphosphate + uracil [RHEA:13017]
